Glyoxylate cycle in Acidiphilium rubrum

Class: Carbohydrate metabolism. Proteins placed by automatic annotation (unreviewed entries).

Sub-pathway: (S)-malate from isocitrate
Step 2 of 2: malate synthase (EC 2.3.3.9). Genes: glcB (SAMN05421828_11621, A0A8G2CLX8)
  glyoxylate + acetyl-CoA + H2O = (S)-malate + CoA + H(+) [RHEA:18181]
